Focal adhesion: PI3K-Akt-mTOR-signaling
Canis familiaris pathway, WikiPathways WP3932
This pathway was inferred from Mus musculus pathway "Focal Adhesion-PI3K-Akt-mTOR-signaling pathway", WP2841 revision 89989, with a 94.0% conversion rate.
Classified as: signaling pathway; cell adhesion signaling pathway; mTOR signaling pathway

Cell-matrix adhesions play important roles in biological processes such as cell motility, cell proliferation, cell differentiation, regulation of gene expression and cell survival. Focal adhesions are structures formed at the cell-extracellular matrix contact points, consisting of bundles of actin filaments anchored to trans-membrane receptors of the integrin family through a complex of multiple proteins. In addition to participating in the structural link between membrane receptors and the actin cytoskeleton, focal adhesions also contain signaling molecules, such as protein kinases and phosphatases, their substrates, and various adapter proteins. Integrin signaling is dependent on the non-receptor tyrosine kinase activities of the FAK and src proteins and the adaptor protein functions of FAK, src and Shc to initiate downstream signaling events. These signaling events results in the reorganization of the actin cytoskeleton, which is essential for changes in cell shape and motility, and gene expression. 

Source: KEGG.

Proteins on this pathway have targeted assays available via the CPTAC Assay Portal.

Interactions (the order is not curated; it follows the arrows of the diagram):
1. (PRKAA1, PRKAA2) -> PPARGC1A
2. (PRKAA1, PRKAA2) -| FOXA1
3. (PRKAA1, PRKAA2) -| ELAVL1 (LOC480466)
4. (PRKAA1, PRKAA2) -| SREBF1
5. (PRKAA1, PRKAA2) -| LIPE
6. (PRKAA1, PRKAA2) -| ACACA
7. (PRKAA1, PRKAA2) -| (GYS1, GYS2)
8. (PRKAA1, PRKAA2) -| TBC1D1
9. (PRKAA1, PRKAA2) -> (PFKFB2, PFKFB1, PFKFB3, PFKFB4)
10. (PRKAA1, PRKAA2) -| (MLST8, MTOR, RPTOR)
11. (PRKAA1, PRKAA2) -> (TSC1, TSC2)
12. FOXA1 -> Cholesterol synthesis (dashed line)
13. ELAVL1 (LOC480466) -> Nuclear to cytoplasm translocation (dashed line)
14. SREBF1 -> Fatty acid biosynthesis (dashed line)
15. LIPE -> Lypolysis (dashed line)
16. ACACA -> Fatty acid biosynthesis (dashed line)
17. (GYS1, GYS2) -> Glycogen synthesis (dashed line)
18. TBC1D1 -| (RAB8A, RAB2A, RAB10, RAB11B, RAB14)
19. (RAB8A, RAB2A, RAB10, RAB11B, RAB14) -> (SLC2A4, SLC2A1, SLC2A3, SLC2A2)
20. (PFKFB2, PFKFB1, PFKFB3, PFKFB4) -> Glycolysis / gluconeogenesis (dashed line)
21. (MLST8, MTOR, RPTOR) -> HIF1A (dashed line)
22. (MLST8, MTOR, RPTOR) -> (RPS6KB2, RPS6KB1)
23. (MLST8, MTOR, RPTOR) -| EIF4EBP1
24. (MLST8, MTOR, RPTOR) -| ULK1
25. HIF1A -> VEGF signaling / angiogenesis (dashed line)
26. (RPS6KB2, RPS6KB1) -> RPS6
27. (RPS6KB2, RPS6KB1) -> EIF4B
28. RPS6 -> Cell growth Protein synthesis (dashed line)
29. EIF4B -> Cell growth Protein synthesis (dashed line)
30. EIF4EBP1 -| (EIF4E (LOC119866572), EIF4E2 (LOC100685582), EIF4E1B)
31. ULK1 -> Autophagy (dashed line)
32. (TSC1, TSC2) -| RHEB
33. RHEB -> (MLST8, MTOR, RPTOR)
34. (LOC235580, COL4A2, CHAD, TNR, COL11A2, LAMB3, COMP, COL1A2, FN1, THBS2, COL5A1, RELN, LAMC3, LAMC2, LAMB1, COL4A6, TNC, COL5A2, LAMA4, COL4A1, LAMA3, LAMC1, LAMB2, THBS4, COL2A1, THBS3, LAMA5, IBSP, COL6A2, VWF, TNXB, TNN, SPP1, LAMA2, COL3A1, LAMA1, VTN, THBS1, COL1A1, COL11A1, COL5A3, COL4A4) -> (ITGA5, ITGAE, ITGAX, ITGAD, ITGA7, ITGA2B, ITGA9, ITGA2, PELO, ITGA3, ITGA8, ITGA10, ITGAV, ITGA6, ITGAM, ITGAL, ITGA4, ITGA11)
35. PTK2 -> (PIK3CA, PIK3R1, PIK3IP1, PIK3R2, PIK3CB, PIK3CD, PIK3R4)
36. (PIK3CA, PIK3R1, PIK3IP1, PIK3R2, PIK3CB, PIK3CD, PIK3R4) -> PIP3
37. PIP3 -> PDPK1
38. PIP3 -> (AKT1, AKT3, AKT2)
39. PDPK1 -> (AKT1, AKT3, AKT2)
40. (AKT1, AKT3, AKT2) -| (TSC1, TSC2)
41. (AKT1, AKT3, AKT2) -| AKT1S1 {P}
42. (AKT1, AKT3, AKT2) -| GSK3B {P}
43. (AKT1, AKT3, AKT2) -| CDKN1A {P}
44. (AKT1, AKT3, AKT2) -| FOXO3 {P}
45. (AKT1, AKT3, AKT2) -| BAD {P}
46. (AKT1, AKT3, AKT2) -| CASP9 {P}
47. (AKT1, AKT3, AKT2) -> IKBKG {P}
48. (AKT1, AKT3, AKT2) -> MDM2 {P}
49. (AKT1, AKT3, AKT2) -> (ATF2, CREB3, CREB1, ATF4, DGKI (CREB3L2), CREB3L3, ATF6B, CREB3L1, CREB3L4, CREB5)
50. (AKT1, AKT3, AKT2) -> (NOS2 {P}, NOS3 {P}, NOS1 {P})
51. AKT1S1 {P} -| (MLST8, MTOR, RPTOR)
52. GSK3B {P} -> Glycolysis / gluconeogenesis (dashed line)
53. BAD {P} -> Cell survival (dashed line)
54. CASP9 {P} -> Cell survival (dashed line)
55. IKBKG {P} -> Cell survival (dashed line)
56. MDM2 {P} -> Cell survival (dashed line)
57. (ATF2, CREB3, CREB1, ATF4, DGKI (CREB3L2), CREB3L3, ATF6B, CREB3L1, CREB3L4, CREB5) -> Cell survival (dashed line)
58. (NOS2 {P}, NOS3 {P}, NOS1 {P}) -> Cell proliferation Angiogenesis DNA repair (dashed line)
59. Energy stress -> (STK11, STRADA, CAB39, CAB39L)
60. (STK11, STRADA, CAB39, CAB39L) -> (PRKAA1, PRKAA2)
61. EIF4E2 (LOC100685582) -> Cell growth Protein synthesis (dashed line)
62. Hypoxia -> DDIT4
63. DDIT4 -> (TSC1, TSC2)
64. (EFNA1, FGF1, FGF11, FGF10, EFNA2, EGF, FGF12, CSF1, ANGPT4, ANGPT2, ANGPT1, VEGFA, EFNA3, ADAM15 (EFNA4), EFNA5, FGF14, FGF13, FGF19, FGF17, FGF6A (FGF18), FGF2, FGF3, FGF4, FGF6, FGF7, FGF8, FGF9, VEGFD, HGF, IGF1, INS, KITLG, Kik1b4, VEGFC, VEGFB, PDGFB, PGF, PDGFA, NGF, PDGFC, FGF21, Fgf23, FGF22, PDGFD, FGF20, FGF16) -> (FGFR2, KDR, INSR, FGFR3, IGF1R, KIT, FGFR1, EPHA2, EGFR, CSF1R, FGFR4, FLT1, FLT4, NGFR, MET, PDGFRA, PDGFRB, TEK)
65. (FGFR2, KDR, INSR, FGFR3, IGF1R, KIT, FGFR1, EPHA2, EGFR, CSF1R, FGFR4, FLT1, FLT4, NGFR, MET, PDGFRA, PDGFRB, TEK) -> GRB2
66. (FGFR2, KDR, INSR, FGFR3, IGF1R, KIT, FGFR1, EPHA2, EGFR, CSF1R, FGFR4, FLT1, FLT4, NGFR, MET, PDGFRA, PDGFRB, TEK) -> (IRS1, IRS4, Irs3, IRS2)
67. GRB2 -> SOS1
68. SOS1 -> (NRAS, KRAS, HRAS)
69. (NRAS, KRAS, HRAS) -> RAF1
70. (NRAS, KRAS, HRAS) -> (PIK3CA, PIK3R1, PIK3IP1, PIK3R2, PIK3CB, PIK3CD, PIK3R4)
71. RAF1 -> MAPK1
72. (IRS1, IRS4, Irs3, IRS2) -> (PIK3CA, PIK3R1, PIK3IP1, PIK3R2, PIK3CB, PIK3CD, PIK3R4)
73. (IRS1, IRS4, Irs3, IRS2) -> (PIK3C2B, PIK3C2A, Pik3c2g)
74. (PIK3C2B, PIK3C2A, Pik3c2g) -> PIP3
75. (Gm2436, PPP2CB, PPP2CA, Gm2446, PPP2R5D, PPP2R5B, PPP2R2B, PPP2R1B, Ppp2r3d, PPP2R3A, PPP2R5C, PPP2R5E, PPP2R2C, PPP2R1A, PPP2R2D, PPP2R5A, PPP2R3C) -| (PRKAA1, PRKAA2)
76. (Gm2436, PPP2CB, PPP2CA, Gm2446, PPP2R5D, PPP2R5B, PPP2R2B, PPP2R1B, Ppp2r3d, PPP2R3A, PPP2R5C, PPP2R5E, PPP2R2C, PPP2R1A, PPP2R2D, PPP2R5A, PPP2R3C) -| (AKT1, AKT3, AKT2)
77. CDKN1B {P} -> Cell cycle (dashed line)
78. PTEN -| PIP3
79. NO -| IRS1
80. Insulin -> (Ins1, Ins2)
81. (Ins1, Ins2) -> Insr
82. Insr -> (IRS1, IRS4, Irs3, IRS2)
83. FOXO1 {P} -> Cell cycle (dashed line)
84. (CSF3, epo, IFNA7 (LOC100682977), GH1, IFNB1, IL2, OSM, PRL, Gm12597, Ifna12) -> (IL3RA, IL2RB, IFNAR1, OSMR, PRLR, IL7R, IL6R, CSF3R, IL2RA, EPOR, IL4R, IL2RG, IFNAR2, GHR)
85. (INSL3 (JAK3), JAK2, JAK1) -> (PIK3CA, PIK3R1, PIK3IP1, PIK3R2, PIK3CB, PIK3CD, PIK3R4)
86. CRTC2 -> (AKT1, AKT3, AKT2)
87. (GNG5, GNB2, GNB1, Gm5741, GNB4, GNGT1, GNG10 (LOC119877015), GNG12, GNB3, GNG2, GNG3, GNG4, GNG7, GNG8, GNGT2, GNG13, GNG11) -> (PIK3R5, PIK3CG)
88. (PIK3R5, PIK3CG) -> PIP3
89. (PHLPP1, PHLPP2) -| (AKT1, AKT3, AKT2)
90. HSP90AB1 -> (AKT1, AKT3, AKT2)
91. (TCL1A, Mtcp1, TCL1B) -> (AKT1, AKT3, AKT2)
92. Chemokines, Homones, Neurotransmitters -> (CHRM1, LPAR1, F2R, CHRM2, LPAR5, LPAR2, LPAR3, LPAR6, LPAR4)

Also drawn, without a connecting line: (ITGB7, ITGB4, ITGB6, ITGB2, ITGB1, ITGB5, ITGB3, ITGB8); EPAS1; HIF3A; MAP2K1; MAP2K2; MAPK3; IKBKB {P}

Genes and proteins (307): NOS2, NOS3, ITGA5, TSC1, PIK3CA, CSF3, GRB2, JAK3, JAK2, EPO, COL4A2, CHAD, ITGB7, TNR, STK11, COL11A2, LAMB3, LOC100682977, GH1, COMP, ITGAE, COL1A2, ITGB4, FN1, ITGAX, ITGAD, THBS2, IL3RA, PIK3R1, COL5A1, AKT1, RELN, PTK2, PIK3IP1, LAMC3, IL2RB, LAMC2, IFNAR1, LAMB1, ITGA7, ITGB6, ITGA2B, ITGA9, ITGA2, ITGB2, PIK3R2, COL4A6, PELO, OSMR, DDIT4, ITGA3, TNC, COL5A2, LAMA4, ITGA8, COL4A1, LAMA3, LAMC1, LAMB2, THBS4, COL2A1, JAK1, PIK3CB, THBS3, ITGA10, ITGAV, PRLR, IL7R, ITGA6, LAMA5, IL6R, ITGB1, IBSP, ITGAM, COL6A2, VWF, TNXB, ITGB5, TNN, SPP1, PTEN, LAMA2, CSF3R, IL2RA, EPOR, COL3A1, ITGAL, IL4R, LAMA1, SOS1, ITGB3, TSC2, PIK3CD, ITGB8, VTN, THBS1, AKT3, COL1A1, COL11A1, PIK3R4, COL5A3, IL2RG, IFNAR2, COL4A4, AKT2, ITGA4, GHR, ITGA11, PIK3R5, EFNA1, FGF1, FGF11, FGF10, EFNA2, EGF, FGF12, CSF1, ANGPT4, ANGPT2, ANGPT1, VEGFA, EFNA3, EFNA4, EFNA5, FGF14, FGF13, FGF19, FGF17, FGF18, FGF2, FGF3, FGF4, FGF6, FGF7, FGF8, FGF9, VEGFD, HGF, IGF1, INS, KITLG, VEGFC, VEGFB, PDGFB, PGF, PDGFA, NGF, PDGFC, FGF21, FGF23, FGF22, PDGFD, FGF20, FGF16, FGFR2, KDR, INSR, FGFR3, IGF1R, KIT, FGFR1, EPHA2, EGFR, CSF1R, FGFR4, FLT1, FLT4, NGFR, MET, PDGFRA, PDGFRB, TEK, AKT1S1, IFNB1, IL2, OSM, PRL, CHRM1, LPAR1, F2R, CHRM2, LPAR5, LPAR2, LPAR3, LPAR6, LPAR4, GNG5, GNB2, GNB1, GNB4, GNGT1, LOC119877015, GNG12, GNB3, GNG2, GNG3, GNG4, GNG7, GNG8, GNGT2, GNG13, GNG11, PIK3CG, NRAS, KRAS, HRAS, STRADA, CAB39, CAB39L, PRKAA1, PRKAA2, MLST8, RHEB, MTOR, RPTOR, HIF1A, ULK1, CRTC2, CDC37, HSP90AB1, PHLPP1, TCL1A, PDPK1, PPP2CB, PPP2CA, PPP2R5D, PPP2R5B, PPP2R2B, PPP2R1B, PPP2R3A, PPP2R5C, PPP2R5E, PPP2R2C, PPP2R1A, PPP2R2D, PPP2R5A, PPP2R3C, HSP90AA1, HSP90B1, PHLPP2, MTCP1, TCL1B, RAF1, MAP2K2, MAP2K1, MAPK1, MAPK3, GSK3B, FOXO3, FOXO1, IKBKB, BAD, CASP9, MDM2, IKBKG, CDKN1B, CDKN1A, ATF2, CREB3, CREB1, ATF4, CREB3L2, CREB3L3, ATF6B, CREB3L1, CREB3L4, CREB5, TBC1D1, RAB8A, RAB2A, RAB10, RAB11B, RAB14, SLC2A4, SLC2A1, SLC2A3, SLC2A2, PPARGC1A, GYS1, GYS2, PFKFB2, PFKFB1, PFKFB3, PFKFB4, LIPE, SREBF1, FOXA1, ACACA, LOC480466, NOS1, EPAS1, HIF3A, RPS6KB2, EIF4EBP1, EIF4B, RPS6KB1, RPS6, LOC119866572, LOC100685582, EIF4E1B, PIK3C2B, PIK3C2A, PIK3C2G, IRS1, IRS4, IRS3, IRS2

Metabolites: NO, Insulin

Diagram labels: DNA; Rab; ECM-receptor interactions; Metformin; PFK; Integrin alpha (ITGA); AMP/ATP or ADP/ATP; AICAR; mTOR; AMPK; Integrin beta (ITGB); REDD1; Growth factor; RTK; ULK; PP2A; MAPK signaling pathway; PI3K (class IA); Cytokine; Cytokine receptor; JAK; PI3K (class II); CREB; GBy; PHLPP; GPCR; TCL1; PI3K (class IB)
Notes on components:
- NOS2 {P}: SOS1; son of sevenless homolog 1 (Drosophila)
- NOS3 {P}: SOS1; son of sevenless homolog 1 (Drosophila)
- GRB2: GRB2; growth factor receptor-bound protein 2
- INSL3 (JAK3): CAV3; caveolin 3
- JAK2: CAV2; caveolin 2
- PTK2: DOCK1; dedicator of cyto-kinesis
- NO: Added ID for Nitric oxide (1+), which makes more sense then NO(radical)
- JAK1: CAV1; caveolin 1 caveolae protein 22kD
- SOS1: SOS1; son of sevenless homolog 1 (Drosophila)
- AKT1S1 {P}: SOS1; son of sevenless homolog 1 (Drosophila)
- NRAS: SOS1; son of sevenless homolog 1 (Drosophila)
- KRAS: SOS1; son of sevenless homolog 1 (Drosophila)
- HRAS: SOS1; son of sevenless homolog 1 (Drosophila)
- RAF1: SOS1; son of sevenless homolog 1 (Drosophila)
- MAP2K2: SOS1; son of sevenless homolog 1 (Drosophila)
- MAP2K1: SOS1; son of sevenless homolog 1 (Drosophila)
- MAPK1: SOS1; son of sevenless homolog 1 (Drosophila)
- MAPK3: SOS1; son of sevenless homolog 1 (Drosophila)
- GSK3B {P}: SOS1; son of sevenless homolog 1 (Drosophila)
- FOXO3 {P}: SOS1; son of sevenless homolog 1 (Drosophila)
- FOXO1 {P}: SOS1; son of sevenless homolog 1 (Drosophila)
- IKBKB {P}: SOS1; son of sevenless homolog 1 (Drosophila)
- BAD {P}: SOS1; son of sevenless homolog 1 (Drosophila)
- CASP9 {P}: SOS1; son of sevenless homolog 1 (Drosophila)
- MDM2 {P}: SOS1; son of sevenless homolog 1 (Drosophila)
- IKBKG {P}: SOS1; son of sevenless homolog 1 (Drosophila)
- CDKN1B {P}: SOS1; son of sevenless homolog 1 (Drosophila)
- CDKN1A {P}: SOS1; son of sevenless homolog 1 (Drosophila)
- NOS1 {P}: SOS1; son of sevenless homolog 1 (Drosophila)
- Insr: GRB2; growth factor receptor-bound protein 2
- Ins1: GRB2; growth factor receptor-bound protein 2
- Ins2: GRB2; growth factor receptor-bound protein 2
References:
- Lee JW et al. (2004) Mitogenic signal transduction by integrin- and growth factor receptor-mediated pathways. Mol Cells. PMID 15179030
- Mitra SK et al. (2005) Focal adhesion kinase: in command and control of cell motility. Nat Rev Mol Cell Biol. PMID 15688067
- Petit V et al. (2000) Focal adhesions: structure and dynamics. Biol Cell. PMID 11229600
- Turner CE (2000) Paxillin and focal adhesion signalling. Nat Cell Biol. PMID 11146675
- Danen EH et al. (2001) Fibronectin, integrins, and growth control. J Cell Physiol. PMID 11573199
- Comoglio PM et al. (2003) Interactions between growth factor receptors and adhesion molecules: breaking the rules. Curr Opin Cell Biol. PMID 14519391
- Berman AE et al. (2003) Integrins: structure and signaling. Biochemistry (Mosc). PMID 14756624
- Hlobilková A et al. (2003) The mechanism of action of the tumour suppressor gene PTEN. Biomed Pap Med Fac Univ Palacky Olomouc Czech Repub. PMID 15034601
- Guo W et al. (2004) Integrin signalling during tumour progression. Nat Rev Mol Cell Biol. PMID 15459662
- Schlaepfer DD et al. (2004) Multiple connections link FAK to cell motility and invasion. Curr Opin Genet Dev. PMID 15108811
- Schmitz AA et al. (2000) Rho GTPases: signaling, migration, and invasion. Exp Cell Res. PMID 11082269
- Stupack DG et al. (2002) Get a ligand, get a life: integrins, signaling and cell survival. J Cell Sci. PMID 12235283
- Nicholson KM et al. (2002) The protein kinase B/Akt signalling pathway in human malignancy. Cell Signal. PMID 11882383
- Oloumi A et al. (2004) Regulation of E-cadherin expression and beta-catenin/Tcf transcriptional activity by the integrin-linked kinase. Biochim Biophys Acta. PMID 15053919
- Burridge K et al. (2004) Rho and Rac take center stage. Cell. PMID 14744429
- Vanhaesebroeck B et al. (2000) The PI3K-PDK1 connection: more than just a road to PKB. Biochem J. PMID 10698680
- Parsons JT (2003) Focal adhesion kinase: the first ten years. J Cell Sci. PMID 12640026